Organism: Saccharum spontaneum
Source: MapMan bin assignment (PLAZA 5.0)

Genes assigned to this bin (4):
Sspon.02G0027340-1A Sspon.02G0027340-2B Sspon.02G0027340-3C Sspon.02G0027340-4D

MapMan bin: Protein biosynthesis > translation initiation > Pre-Initiation Complex (PIC) module > eIF2 Met-tRNA binding factor activity > eIF2-GDP recycling complex (eIF2B) > component eIF2B-alpha
Identifier: 17.4.1.2.3.1
Parent bin: Protein biosynthesis > translation initiation > Pre-Initiation Complex (PIC) module > eIF2 Met-tRNA binding factor activity > eIF2-GDP recycling complex (eIF2B)
